Threonine biosynthesis in Stygiolobus azoricus FC6

Genome GCF_009729035.1 (Crenarchaeota); 2 of 3 orthologous groups present.

- ThrB, Homoserine kinase (COG0083; EC 2.7.1.39): D1868_RS10315 (WP_156007795.1, 311 aa)
  L-homoserine + ATP = O-phospho-L-homoserine + ADP + H(+)
- ThrC, Threonine synthase (COG0498; EC 4.2.3.1): D1868_RS04510 (WP_156005974.1, 394 aa), D1868_RS10575 (WP_156007840.1, 333 aa)
  O-phospho-L-homoserine + H2O = L-threonine + phosphate
Not found in this genome: SrkA (COG2334)
